Organism: Clavibacter michiganensis. Proteins placed by automatic annotation (unreviewed entries).

Sub-pathway: CoA from (R)-pantothenate
Step 1 of 5: pantothenate kinase (EC 2.7.1.33). Genes: coaA (BFL37_11990, A0A251YH40)
  (R)-pantothenate + ATP = (R)-4'-phosphopantothenate + ADP + H(+) [RHEA:16373]
Step 3 of 5: phosphopantothenoylcysteine decarboxylase (EC 4.1.1.36); phosphopantothenate--cysteine ligase (CTP) (EC 6.3.2.5). Genes: coaBC (BFL37_02460, A0A251YU50)
  N-[(R)-4-phosphopantothenoyl]-L-cysteine + H(+) = (R)-4'-phosphopantetheine + CO2 [RHEA:16793]
  (R)-4'-phosphopantothenate + L-cysteine + CTP = N-[(R)-4-phosphopantothenoyl]-L-cysteine + CMP + diphosphate + H(+) [RHEA:19397]
Step 4 of 5: pantetheine-phosphate adenylyltransferase (EC 2.7.7.3). Genes: coaD (BFL37_08300, A0A251YKV3)
  (R)-4'-phosphopantetheine + ATP + H(+) = 3'-dephospho-CoA + diphosphate [RHEA:19801]
Step 5 of 5: dephospho-CoA kinase (EC 2.7.1.24). Genes: coaE (BFL37_02320, A0A251YUC4)
  3'-dephospho-CoA + ATP = ADP + CoA + H(+) [RHEA:18245]

Pathway: coenzyme A biosynthesis (cofactor biosynthesis) in Clavibacter michiganensis.
